Arginine biosynthesis in Sandaracinus amylolyticus DSM 53668

Genome GCF_000737325.1 (Myxococcota); 12 of 12 orthologous groups present.

- ArgA, N-acetylglutamate synthase (COG1246; EC 2.3.1.1): DB32_RS08395 (WP_075097852.1, 172 aa), DB32_RS10940 (WP_205627044.1, 181 aa), DB32_RS11450 (WP_083457317.1, 447 aa), DB32_RS14335 (WP_053233021.1, 149 aa), DB32_RS19170 (WP_053233926.1, 164 aa), DB32_RS22705 (WP_053234734.1, 161 aa), DB32_RS41180 (WP_053238138.1, 156 aa)
  L-glutamate + acetyl-CoA = N-acetyl-L-glutamate + CoA + H(+)
- ArgJ, Glutamate N-acetyltransferase (ornithine transacetylase) (COG1364; EC 2.3.1.1;EC 2.3.1.35): DB32_RS21390 (WP_053234504.1, 409 aa)
  L-glutamate + acetyl-CoA = N-acetyl-L-glutamate + CoA + H(+); N(2)-acetyl-L-ornithine + L-glutamate = N-acetyl-L-glutamate + L-ornithine
- ArgB, N-acetylglutamate kinase (COG0548; EC 2.7.2.8): DB32_RS11450 (WP_083457317.1, 447 aa), DB32_RS31285 (WP_053236314.1, 290 aa)
  N-acetyl-L-glutamate + ATP = N-acetyl-L-glutamyl 5-phosphate + ADP
- ArgC, N-acetyl-gamma-glutamylphosphate reductase (COG0002; EC 1.2.1.38): DB32_RS15180 (WP_053233176.1, 349 aa)
  N-acetyl-L-glutamate 5-semialdehyde + phosphate + NADP(+) = N-acetyl-L-glutamyl 5-phosphate + NADPH + H(+)
- ArgD, Acetylornithine aminotransferase (COG0160; EC 2.6.1.11): DB32_RS02550 (WP_053230815.1, 447 aa), DB32_RS50070 (WP_053236489.1, 1542 aa)
  N(2)-acetyl-L-ornithine + 2-oxoglutarate = N-acetyl-L-glutamate 5-semialdehyde + L-glutamate
- ArgD, Acetylornithine aminotransferase (COG4992; EC 2.6.1.11;EC 2.6.1.17): DB32_RS31270 (WP_053236311.1, 404 aa)
  N(2)-acetyl-L-ornithine + 2-oxoglutarate = N-acetyl-L-glutamate 5-semialdehyde + L-glutamate; N-succinyl-(2S,6S)-2,6-diaminopimelate + 2-oxoglutarate = (S)-2-succinylamino-6-oxoheptanedioate + L-glutamate
- ArgE, Acetylornithine deacetylase (COG0624; EC 3.5.1.16): DB32_RS11445 (WP_053232460.1, 385 aa), DB32_RS14615 (WP_053233074.1, 469 aa), DB32_RS22115 (WP_169791512.1, 603 aa), DB32_RS27730 (WP_157069464.1, 402 aa), DB32_RS32095 (WP_053236460.1, 452 aa), DB32_RS32105 (WP_205627097.1, 449 aa), DB32_RS32830 (WP_053236604.1, 453 aa)
  N(2)-acetyl-L-ornithine + H2O = L-ornithine + acetate
- CarA, Carbamoylphosphate synthase small subunit (COG0505; EC 6.3.5.5): DB32_RS16940 (WP_053233495.1, 373 aa)
  hydrogencarbonate + L-glutamine + 2 ATP + H2O = carbamoyl phosphate + L-glutamate + 2 ADP + phosphate + 2 H(+)
- CarB, Carbamoylphosphate synthase large subunit (COG0458; EC 6.3.5.5): DB32_RS03465 (WP_205627019.1, 409 aa), DB32_RS20565 (WP_053234355.1, 1118 aa)
  hydrogencarbonate + L-glutamine + 2 ATP + H2O = carbamoyl phosphate + L-glutamate + 2 ADP + phosphate + 2 H(+)
- ArgF, Ornithine carbamoyltransferase (COG0078; EC 2.1.3.3): DB32_RS31265 (WP_053239018.1, 310 aa)
  carbamoyl phosphate + L-ornithine = L-citrulline + phosphate + H(+)
- ArgG, Argininosuccinate synthase (COG0137; EC 6.3.4.5): DB32_RS10265 (WP_053232242.1, 453 aa)
  L-citrulline + L-aspartate + ATP = 2-(N(omega)-L-arginino)succinate + AMP + diphosphate + H(+)
- ArgH, Argininosuccinate lyase (COG0165; EC 4.3.2.1): DB32_RS16915 (WP_053233491.1, 478 aa)
  2-(N(omega)-L-arginino)succinate = fumarate + L-arginine
